# Efferocytosis - Sinorhizobium mexicanum
KEGG pathway emx04148
Organism: Sinorhizobium mexicanum (Prokaryotes > Bacteria > Alphaproteobacteria > Sinorhizobium)
Derived from the reference map by orthology, which does not show that the pathway is active here.
Class: Cellular Processes > Transport and catabolism

[Genes]
* rocF (FKV68_18995): arginase [K01476; EC 3.5.3.1]
* FKV68_13090: arginase family protein [K01476; EC 3.5.3.1]
* FKV68_18185: type III PLP-dependent enzyme [K01581; EC 4.1.1.17]
* petA (FKV68_10495): ubiquinol-cytochrome c reductase iron-sulfur subunit [K00411; EC 7.1.1.8]
